Fatty acid synthesis in Bacteroides thetaiotaomicron 3731
Subsystem of AGORA2 Bacteroides thetaiotaomicron 3731, a genome-scale metabolic model of Bacteroides thetaiotaomicron 3731, version 2.01. It holds 109 reactions and 11 genes.

1. 2-methylpropionyl-ACPmalonyl-[acyl-carrier-protein] C-acyltransferase (decarboxylating), EC 2.3.1.41
   2-methylpropionyl-ACP,isobutyryl-ACP + proton + Malonyl-[acyl-carrier protein] -> 4-methyl-3-oxo-pentanoyl-ACP + acyl carrier protein + Carbon dioxide  (cytosol)
   Genes: Bacteroides_thetaiotaomicron_3731.RAST.CDS.1423 and (Bacteroides_thetaiotaomicron_3731.RAST.CDS.5789 or Bacteroides_thetaiotaomicron_3731.RAST.CDS.4477)

2. 4-methyl-3-oxo-pentanoyl-ACPNADP+ oxidoreductase, EC 1.1.1.100
   4-methyl-3-oxo-pentanoyl-ACP + proton + Nicotinamide adenine dinucleotide phosphate - reduced <-> 4-methyl-3-hydroxy-pentanoyl-ACP + Nicotinamide adenine dinucleotide phosphate  (cytosol)
   Genes: Bacteroides_thetaiotaomicron_3731.RAST.CDS.2678

3. 3-methylbutanoyl-ACPmalonyl-[acyl-carrier-protein] C-acyltransferase (decarboxylating), EC 2.3.1.41
   3-methylbutanoyl-ACP,isovaleryl-ACP + proton + Malonyl-[acyl-carrier protein] -> 5-methyl-3-oxo-hexanoyl-ACP + acyl carrier protein + Carbon dioxide  (cytosol)
   Genes: (Bacteroides_thetaiotaomicron_3731.RAST.CDS.4477 or Bacteroides_thetaiotaomicron_3731.RAST.CDS.5789) and Bacteroides_thetaiotaomicron_3731.RAST.CDS.1423

4. 5-methyl-3-oxo-hexanoyl-ACPNADP+ oxidoreductase, EC 1.1.1.100
   5-methyl-3-oxo-hexanoyl-ACP + proton + Nicotinamide adenine dinucleotide phosphate - reduced <-> 5-methyl-3-hydroxy-hexanoyl-ACP + Nicotinamide adenine dinucleotide phosphate  (cytosol)
   Genes: Bacteroides_thetaiotaomicron_3731.RAST.CDS.2678

5. 5-methyl-3-hydroxy-hexanoyl-ACP hydro-lyase, EC 4.2.1.59
   5-methyl-3-hydroxy-hexanoyl-ACP -> 5-methyl-trans-hex-2-enoyl-ACP + Water  (cytosol)

6. 5-methyl-trans-hex-2-enoyl-ACPNAD+ oxidoreductase (A-specific), EC 1.3.1.9
   5-methyl-trans-hex-2-enoyl-ACP + proton + Nicotinamide adenine dinucleotide - reduced -> 5-methyl-hexanoyl-ACP + Nicotinamide adenine dinucleotide  (cytosol)
   Genes: Bacteroides_thetaiotaomicron_3731.RAST.CDS.270

7. 5-methyl-hexanoyl-ACPmalonyl-[acyl-carrier-protein] C-acyltransferase (decarboxylating), EC 2.3.1.41
   5-methyl-hexanoyl-ACP + proton + Malonyl-[acyl-carrier protein] -> 7-methyl-3-oxo-octanoyl-ACP + acyl carrier protein + Carbon dioxide  (cytosol)
   Genes: (Bacteroides_thetaiotaomicron_3731.RAST.CDS.4477 or Bacteroides_thetaiotaomicron_3731.RAST.CDS.5789) and Bacteroides_thetaiotaomicron_3731.RAST.CDS.1423

8. 7-methyl-3-oxo-octanoyl-ACPNADP+ oxidoreductase, EC 1.1.1.100
   7-methyl-3-oxo-octanoyl-ACP + proton + Nicotinamide adenine dinucleotide phosphate - reduced <-> 7-methyl-3-hydroxy-octanoyl-ACP + Nicotinamide adenine dinucleotide phosphate  (cytosol)
   Genes: Bacteroides_thetaiotaomicron_3731.RAST.CDS.2678

9. 7-methyl-3-hydroxy-octanoyl-ACP hydro-lyase, EC 4.2.1.59
   7-methyl-3-hydroxy-octanoyl-ACP -> 7-methyl-trans-oct-2-enoyl-ACP + Water  (cytosol)

10. 7-methyl-trans-oct-2-enoyl-ACPNAD+ oxidoreductase (A-specific), EC 1.3.1.9
   7-methyl-trans-oct-2-enoyl-ACP + proton + Nicotinamide adenine dinucleotide - reduced -> 7-methyl-octanoyl-ACP + Nicotinamide adenine dinucleotide  (cytosol)
   Genes: Bacteroides_thetaiotaomicron_3731.RAST.CDS.270

11. 7-methyl-octanoyl-ACPmalonyl-[acyl-carrier-protein] C-acyltransferase (decarboxylating), EC 2.3.1.41
   7-methyl-octanoyl-ACP + proton + Malonyl-[acyl-carrier protein] -> 9-methyl-3-oxo-decanoyl-ACP + acyl carrier protein + Carbon dioxide  (cytosol)
   Genes: Bacteroides_thetaiotaomicron_3731.RAST.CDS.1423 and (Bacteroides_thetaiotaomicron_3731.RAST.CDS.4477 or Bacteroides_thetaiotaomicron_3731.RAST.CDS.5789)

12. 9-methyl-3-oxo-decanoyl-ACPNADP+ oxidoreductase, EC 1.1.1.100
   9-methyl-3-oxo-decanoyl-ACP + proton + Nicotinamide adenine dinucleotide phosphate - reduced <-> 9-methyl-3-hydroxy-decanoyl-ACP + Nicotinamide adenine dinucleotide phosphate  (cytosol)
   Genes: Bacteroides_thetaiotaomicron_3731.RAST.CDS.2678

13. 9-methyl-3-hydroxy-decanoyl-ACP hydro-lyase, EC 4.2.1.59
   9-methyl-3-hydroxy-decanoyl-ACP -> 9-methyl-trans-dec-2-enoyl-ACP + Water  (cytosol)

14. 9-methyl-trans-dec-2-enoyl-ACPNAD+ oxidoreductase (A-specific), EC 1.3.1.9
   9-methyl-trans-dec-2-enoyl-ACP + proton + Nicotinamide adenine dinucleotide - reduced -> 9-methyl-decanoyl-ACP + Nicotinamide adenine dinucleotide  (cytosol)
   Genes: Bacteroides_thetaiotaomicron_3731.RAST.CDS.270

15. 9-methyl-decanoyl-ACPmalonyl-[acyl-carrier-protein] C-acyltransferase (decarboxylating), EC 2.3.1.41
   9-methyl-decanoyl-ACP + proton + Malonyl-[acyl-carrier protein] -> 11-methyl-3-oxo-dodecanoyl-ACP + acyl carrier protein + Carbon dioxide  (cytosol)
   Genes: (Bacteroides_thetaiotaomicron_3731.RAST.CDS.4477 or Bacteroides_thetaiotaomicron_3731.RAST.CDS.5789) and Bacteroides_thetaiotaomicron_3731.RAST.CDS.1423

16. 11-methyl-3-oxo-dodecanoyl-ACPNADP+ oxidoreductase, EC 1.1.1.100
   11-methyl-3-oxo-dodecanoyl-ACP + proton + Nicotinamide adenine dinucleotide phosphate - reduced <-> 11-methyl-3-hydroxy-dodecanoyl-ACP + Nicotinamide adenine dinucleotide phosphate  (cytosol)
   Genes: Bacteroides_thetaiotaomicron_3731.RAST.CDS.2678

17. 11-methyl-3-hydroxy-dodecanoyl-ACP hydro-lyase, EC 4.2.1.59
   11-methyl-3-hydroxy-dodecanoyl-ACP -> 11-methyl-trans-dodec-2-enoyl-ACP + Water  (cytosol)

18. 11-methyl-trans-dodec-2-enoyl-ACPNAD+ oxidoreductase (A-specific), EC 1.3.1.9
   11-methyl-trans-dodec-2-enoyl-ACP + proton + Nicotinamide adenine dinucleotide - reduced -> 11-methyl-dodecanoyl-ACP + Nicotinamide adenine dinucleotide  (cytosol)
   Genes: Bacteroides_thetaiotaomicron_3731.RAST.CDS.270

19. 11-methyl-dodecanoyl-ACPmalonyl-[acyl-carrier-protein] C-acyltransferase (decarboxylating), EC 2.3.1.41
   11-methyl-dodecanoyl-ACP + proton + Malonyl-[acyl-carrier protein] -> 13-methyl-3-oxo-tetra-decanoyl-ACP + acyl carrier protein + Carbon dioxide  (cytosol)
   Genes: (Bacteroides_thetaiotaomicron_3731.RAST.CDS.5789 or Bacteroides_thetaiotaomicron_3731.RAST.CDS.4477) and Bacteroides_thetaiotaomicron_3731.RAST.CDS.1423

20. 13-methyl-3-oxo-tetra-decanoyl-ACPNADP+ oxidoreductase, EC 1.1.1.100
   13-methyl-3-oxo-tetra-decanoyl-ACP + proton + Nicotinamide adenine dinucleotide phosphate - reduced <-> 13-methyl-3-hydroxy-tetra-decanoyl-ACP + Nicotinamide adenine dinucleotide phosphate  (cytosol)
   Genes: Bacteroides_thetaiotaomicron_3731.RAST.CDS.2678

21. 13-methyl-3-hydroxy-tetra-decanoyl-ACP hydro-lyase, EC 4.2.1.59
   13-methyl-3-hydroxy-tetra-decanoyl-ACP -> 13-methyl-trans-tetra-dec-2-enoyl-ACP + Water  (cytosol)

22. 13-methyl-trans-tetra-dec-2-enoyl-ACPNAD+ oxidoreductase (A-specific), EC 1.3.1.9
   13-methyl-trans-tetra-dec-2-enoyl-ACP + proton + Nicotinamide adenine dinucleotide - reduced -> 13-methyl-tetra-decanoyl-ACP + Nicotinamide adenine dinucleotide  (cytosol)
   Genes: Bacteroides_thetaiotaomicron_3731.RAST.CDS.270

23. 13-methyl-tetra-decanoyl-ACPmalonyl-[acyl-carrier-protein] C-acyltransferase (decarboxylating), EC 2.3.1.41
   13-methyl-tetra-decanoyl-ACP + proton + Malonyl-[acyl-carrier protein] -> 15-methyl-3-oxo-hexa-decanoyl-ACP + acyl carrier protein + Carbon dioxide  (cytosol)
   Genes: (Bacteroides_thetaiotaomicron_3731.RAST.CDS.5789 or Bacteroides_thetaiotaomicron_3731.RAST.CDS.4477) and Bacteroides_thetaiotaomicron_3731.RAST.CDS.1423

24. 15-methyl-3-oxo-hexa-decanoyl-ACPNADP+ oxidoreductase, EC 1.1.1.100
   15-methyl-3-oxo-hexa-decanoyl-ACP + proton + Nicotinamide adenine dinucleotide phosphate - reduced <-> 15-methyl-3-hydroxy-hexa-decanoyl-ACP + Nicotinamide adenine dinucleotide phosphate  (cytosol)
   Genes: Bacteroides_thetaiotaomicron_3731.RAST.CDS.2678

25. 15-methyl-3-hydroxy-hexa-decanoyl-ACP hydro-lyase, EC 4.2.1.59
   15-methyl-3-hydroxy-hexa-decanoyl-ACP -> 15-methyl-trans-hexa-dec-2-enoyl-ACP + Water  (cytosol)

26. 15-methyl-trans-hexa-dec-2-enoyl-ACPNAD+ oxidoreductase (A-specific), EC 1.3.1.9
   15-methyl-trans-hexa-dec-2-enoyl-ACP + proton + Nicotinamide adenine dinucleotide - reduced -> 15-methyl-hexa-decanoyl-ACP + Nicotinamide adenine dinucleotide  (cytosol)
   Genes: Bacteroides_thetaiotaomicron_3731.RAST.CDS.270

27. 4-methyl-3-oxo-hexanoyl-ACPmalonyl-[acyl-carrier-protein] C-acyltransferase (decarboxylating), EC 2.3.1.41
   2-methylbutanoyl-ACP,2-methylbutyryl-ACP + proton + Malonyl-[acyl-carrier protein] -> 4-methyl-3-oxo-hexanoyl-ACP + acyl carrier protein + Carbon dioxide  (cytosol)
   Genes: Bacteroides_thetaiotaomicron_3731.RAST.CDS.1423 and (Bacteroides_thetaiotaomicron_3731.RAST.CDS.5789 or Bacteroides_thetaiotaomicron_3731.RAST.CDS.4477)

28. 4-methyl-3-oxo-hexanoyl-ACPNADP+ oxidoreductase, EC 1.1.1.100
   4-methyl-3-oxo-hexanoyl-ACP + proton + Nicotinamide adenine dinucleotide phosphate - reduced <-> 4-methyl-3-hydroxy-hexanoyl-ACP + Nicotinamide adenine dinucleotide phosphate  (cytosol)
   Genes: Bacteroides_thetaiotaomicron_3731.RAST.CDS.2678

29. 4-methyl-3-hydroxy-hexanoyl-ACP hydro-lyase, EC 4.2.1.59
   4-methyl-3-hydroxy-hexanoyl-ACP -> 4-methyl-trans-hex-2-enoyl-ACP + Water  (cytosol)

30. 4-methyl-trans-hex-2-enoyl-ACPNAD+ oxidoreductase (A-specific), EC 1.3.1.9
   4-methyl-trans-hex-2-enoyl-ACP + proton + Nicotinamide adenine dinucleotide - reduced -> 4-methyl-hexanoyl-ACP + Nicotinamide adenine dinucleotide  (cytosol)
   Genes: Bacteroides_thetaiotaomicron_3731.RAST.CDS.270

31. 4-methyl-hexanoyl-ACPmalonyl-[acyl-carrier-protein] C-acyltransferase (decarboxylating), EC 2.3.1.41
   4-methyl-hexanoyl-ACP + proton + Malonyl-[acyl-carrier protein] -> 6-methyl-3-oxo-octanoyl-ACP + acyl carrier protein + Carbon dioxide  (cytosol)
   Genes: (Bacteroides_thetaiotaomicron_3731.RAST.CDS.5789 or Bacteroides_thetaiotaomicron_3731.RAST.CDS.4477) and Bacteroides_thetaiotaomicron_3731.RAST.CDS.1423

32. 6-methyl-3-oxo-octanoyl-ACPNADP+ oxidoreductase, EC 1.1.1.100
   6-methyl-3-oxo-octanoyl-ACP + proton + Nicotinamide adenine dinucleotide phosphate - reduced <-> 6-methyl-3-hydroxy-octanoyl-ACP + Nicotinamide adenine dinucleotide phosphate  (cytosol)
   Genes: Bacteroides_thetaiotaomicron_3731.RAST.CDS.2678

33. 6-methyl-3-hydroxy-octanoyl-ACP hydro-lyase, EC 4.2.1.59
   6-methyl-3-hydroxy-octanoyl-ACP -> 6-methyl-trans-oct-2-enoyl-ACP + Water  (cytosol)

34. 6-methyl-trans-oct-2-enoyl-ACPNAD+ oxidoreductase (A-specific), EC 1.3.1.9
   6-methyl-trans-oct-2-enoyl-ACP + proton + Nicotinamide adenine dinucleotide - reduced -> 6-methyl-octanoyl-ACP + Nicotinamide adenine dinucleotide  (cytosol)
   Genes: Bacteroides_thetaiotaomicron_3731.RAST.CDS.270

35. 6-methyl-octanoyl-ACPmalonyl-[acyl-carrier-protein] C-acyltransferase (decarboxylating), EC 2.3.1.41
   6-methyl-octanoyl-ACP + proton + Malonyl-[acyl-carrier protein] -> 8-methyl-3-oxo-decanoyl-ACP + acyl carrier protein + Carbon dioxide  (cytosol)
   Genes: Bacteroides_thetaiotaomicron_3731.RAST.CDS.1423 and (Bacteroides_thetaiotaomicron_3731.RAST.CDS.5789 or Bacteroides_thetaiotaomicron_3731.RAST.CDS.4477)

36. 8-methyl-3-oxo-decanoyl-ACPNADP+ oxidoreductase, EC 1.1.1.100
   8-methyl-3-oxo-decanoyl-ACP + proton + Nicotinamide adenine dinucleotide phosphate - reduced <-> 8-methyl-3-hydroxy-decanoyl-ACP + Nicotinamide adenine dinucleotide phosphate  (cytosol)
   Genes: Bacteroides_thetaiotaomicron_3731.RAST.CDS.2678

37. 8-methyl-3-hydroxy-decanoyl-ACP hydro-lyase, EC 4.2.1.59
   8-methyl-3-hydroxy-decanoyl-ACP -> 8-methyl-trans-dec-2-enoyl-ACP + Water  (cytosol)

38. 8-methyl-trans-dec-2-enoyl-ACPNAD+ oxidoreductase (A-specific), EC 1.3.1.9
   8-methyl-trans-dec-2-enoyl-ACP + proton + Nicotinamide adenine dinucleotide - reduced -> 8-methyl-decanoyl-ACP + Nicotinamide adenine dinucleotide  (cytosol)
   Genes: Bacteroides_thetaiotaomicron_3731.RAST.CDS.270

39. 8-methyl-decanoyl-ACPmalonyl-[acyl-carrier-protein] C-acyltransferase (decarboxylating), EC 2.3.1.41
   8-methyl-decanoyl-ACP + proton + Malonyl-[acyl-carrier protein] -> 10-methyl-3-oxo-dodecanoyl-ACP + acyl carrier protein + Carbon dioxide  (cytosol)
   Genes: (Bacteroides_thetaiotaomicron_3731.RAST.CDS.5789 or Bacteroides_thetaiotaomicron_3731.RAST.CDS.4477) and Bacteroides_thetaiotaomicron_3731.RAST.CDS.1423

40. 10-methyl-3-oxo-dodecanoyl-ACPNADP+ oxidoreductase, EC 1.1.1.100
   10-methyl-3-oxo-dodecanoyl-ACP + proton + Nicotinamide adenine dinucleotide phosphate - reduced <-> 10-methyl-3-hydroxy-dodecanoyl-ACP + Nicotinamide adenine dinucleotide phosphate  (cytosol)
   Genes: Bacteroides_thetaiotaomicron_3731.RAST.CDS.2678

41. 10-methyl-3-hydroxy-dodecanoyl-ACP hydro-lyase, EC 4.2.1.59
   10-methyl-3-hydroxy-dodecanoyl-ACP -> 10-methyl-trans-dodec-2-enoyl-ACP + Water  (cytosol)

42. 10-methyl-trans-dodec-2-enoyl-ACPNAD+ oxidoreductase (A-specific), EC 1.3.1.9
   10-methyl-trans-dodec-2-enoyl-ACP + proton + Nicotinamide adenine dinucleotide - reduced -> 10-methyl-dodecanoyl-ACP + Nicotinamide adenine dinucleotide  (cytosol)
   Genes: Bacteroides_thetaiotaomicron_3731.RAST.CDS.270

43. 10-methyl-dodecanoyl-ACPmalonyl-[acyl-carrier-protein] C-acyltransferase (decarboxylating), EC 2.3.1.41
   10-methyl-dodecanoyl-ACP + proton + Malonyl-[acyl-carrier protein] -> 12-methyl-3-oxo-tetra-decanoyl-ACP + acyl carrier protein + Carbon dioxide  (cytosol)
   Genes: Bacteroides_thetaiotaomicron_3731.RAST.CDS.1423 and (Bacteroides_thetaiotaomicron_3731.RAST.CDS.4477 or Bacteroides_thetaiotaomicron_3731.RAST.CDS.5789)

44. 12-methyl-3-oxo-tetra-decanoyl-ACPNADP+ oxidoreductase, EC 1.1.1.100
   12-methyl-3-oxo-tetra-decanoyl-ACP + proton + Nicotinamide adenine dinucleotide phosphate - reduced <-> 12-methyl-3-hydroxy-tetra-decanoyl-ACP + Nicotinamide adenine dinucleotide phosphate  (cytosol)
   Genes: Bacteroides_thetaiotaomicron_3731.RAST.CDS.2678

45. 12-methyl-3-hydroxy-tetra-decanoyl-ACP hydro-lyase, EC 4.2.1.59
   12-methyl-3-hydroxy-tetra-decanoyl-ACP -> 12-methyl-trans-tetra-dec-2-enoyl-ACP + Water  (cytosol)

46. 12-methyl-trans-tetra-dec-2-enoyl-ACPNAD+ oxidoreductase (A-specific), EC 1.3.1.9
   12-methyl-trans-tetra-dec-2-enoyl-ACP + proton + Nicotinamide adenine dinucleotide - reduced -> 12-methyl-tetra-decanoyl-ACP + Nicotinamide adenine dinucleotide  (cytosol)
   Genes: Bacteroides_thetaiotaomicron_3731.RAST.CDS.270

47. 12-methyl-tetra-decanoyl-ACPmalonyl-[acyl-carrier-protein] C-acyltransferase (decarboxylating), EC 2.3.1.41
   12-methyl-tetra-decanoyl-ACP + proton + Malonyl-[acyl-carrier protein] -> 14-methyl-3-oxo-hexa-decanoyl-ACP + acyl carrier protein + Carbon dioxide  (cytosol)
   Genes: Bacteroides_thetaiotaomicron_3731.RAST.CDS.1423 and (Bacteroides_thetaiotaomicron_3731.RAST.CDS.5789 or Bacteroides_thetaiotaomicron_3731.RAST.CDS.4477)

48. 14-methyl-3-oxo-hexa-decanoyl-ACPNADP+ oxidoreductase, EC 1.1.1.100
   14-methyl-3-oxo-hexa-decanoyl-ACP + proton + Nicotinamide adenine dinucleotide phosphate - reduced <-> 14-methyl-3-hydroxy-hexa-decanoyl-ACP + Nicotinamide adenine dinucleotide phosphate  (cytosol)
   Genes: Bacteroides_thetaiotaomicron_3731.RAST.CDS.2678

49. 14-methyl-3-hydroxy-hexa-decanoyl-ACP hydro-lyase, EC 4.2.1.59
   14-methyl-3-hydroxy-hexa-decanoyl-ACP -> 14-methyl-trans-hexa-dec-2-enoyl-ACP + Water  (cytosol)

50. 14-methyl-trans-hexa-dec-2-enoyl-ACPNAD+ oxidoreductase (A-specific), EC 1.3.1.9
   14-methyl-trans-hexa-dec-2-enoyl-ACP + proton + Nicotinamide adenine dinucleotide - reduced -> 14-methyl-hexa-decanoyl-ACP + Nicotinamide adenine dinucleotide  (cytosol)
   Genes: Bacteroides_thetaiotaomicron_3731.RAST.CDS.270

51. 10-methyl-trans-undec-2-enoyl-ACPNAD+ oxidoreductase (A-specific), EC 1.3.1.9
   10-methyl-trans-undec-2-enoyl-ACP + proton + Nicotinamide adenine dinucleotide - reduced -> 10-methyl-undecanoyl-ACP + Nicotinamide adenine dinucleotide  (cytosol)
   Genes: Bacteroides_thetaiotaomicron_3731.RAST.CDS.270

52. 10-methyl-undecanoyl-ACPmalonyl-[acyl-carrier-protein] C-acyltransferase (decarboxylating), EC 2.3.1.41
   10-methyl-undecanoyl-ACP + proton + Malonyl-[acyl-carrier protein] -> 12-methyl-3-oxo-tridecanoyl-ACP + acyl carrier protein + Carbon dioxide  (cytosol)
   Genes: Bacteroides_thetaiotaomicron_3731.RAST.CDS.1423 and (Bacteroides_thetaiotaomicron_3731.RAST.CDS.4477 or Bacteroides_thetaiotaomicron_3731.RAST.CDS.5789)

53. 12-methyl-3-oxo-tridecanoyl-ACPNADP+ oxidoreductase, EC 1.1.1.100
   12-methyl-3-oxo-tridecanoyl-ACP + proton + Nicotinamide adenine dinucleotide phosphate - reduced <-> 12-methyl-3-hydroxy-tridecanoyl-ACP + Nicotinamide adenine dinucleotide phosphate  (cytosol)
   Genes: Bacteroides_thetaiotaomicron_3731.RAST.CDS.2678

54. 12-methyl-trans-tridec-2-enoyl-ACPNAD+ oxidoreductase (A-specific), EC 1.3.1.9
   12-methyl-trans-tridec-2-enoyl-ACP + proton + Nicotinamide adenine dinucleotide - reduced -> 12-methyl-tridecanoyl-ACP + Nicotinamide adenine dinucleotide  (cytosol)
   Genes: Bacteroides_thetaiotaomicron_3731.RAST.CDS.270

55. 12-methyl-tridecanoyl-ACPmalonyl-[acyl-carrier-protein] C-acyltransferase (decarboxylating), EC 2.3.1.41
   12-methyl-tridecanoyl-ACP + proton + Malonyl-[acyl-carrier protein] -> 14-methyl-3-oxo-pentadecanoyl-ACP + acyl carrier protein + Carbon dioxide  (cytosol)
   Genes: (Bacteroides_thetaiotaomicron_3731.RAST.CDS.4477 or Bacteroides_thetaiotaomicron_3731.RAST.CDS.5789) and Bacteroides_thetaiotaomicron_3731.RAST.CDS.1423

56. 14-methyl-3-oxo-pentadecanoyl-ACPNADP+ oxidoreductase, EC 1.1.1.100
   14-methyl-3-oxo-pentadecanoyl-ACP + proton + Nicotinamide adenine dinucleotide phosphate - reduced <-> 14-methyl-3-hydroxy-pentadecanoyl-ACP + Nicotinamide adenine dinucleotide phosphate  (cytosol)
   Genes: Bacteroides_thetaiotaomicron_3731.RAST.CDS.2678

57. 14-methyl-trans-pentadec-2-enoyl-ACPNAD+ oxidoreductase (A-specific), EC 1.3.1.9
   14-methyl-trans-pentadec-2-enoyl-ACP + proton + Nicotinamide adenine dinucleotide - reduced -> 14-methyl-pentadecanoyl-ACP + Nicotinamide adenine dinucleotide  (cytosol)
   Genes: Bacteroides_thetaiotaomicron_3731.RAST.CDS.270

58. 4-methyl-trans-pent-2-enoyl-ACPNAD+ oxidoreductase (A-specific), EC 1.3.1.9
   4-methyl-trans-pent-2-enoyl-ACP + proton + Nicotinamide adenine dinucleotide - reduced -> 4-methyl-pentanoyl-ACP + Nicotinamide adenine dinucleotide  (cytosol)
   Genes: Bacteroides_thetaiotaomicron_3731.RAST.CDS.270

59. 4-methyl-pentanoyl-ACPmalonyl-[acyl-carrier-protein] C-acyltransferase (decarboxylating), EC 2.3.1.41
   4-methyl-pentanoyl-ACP + proton + Malonyl-[acyl-carrier protein] -> 6-methyl-3-oxo-heptanoyl-ACP + acyl carrier protein + Carbon dioxide  (cytosol)
   Genes: (Bacteroides_thetaiotaomicron_3731.RAST.CDS.4477 or Bacteroides_thetaiotaomicron_3731.RAST.CDS.5789) and Bacteroides_thetaiotaomicron_3731.RAST.CDS.1423

60. 6-methyl-3-oxo-heptanoyl-ACPNADP+ oxidoreductase, EC 1.1.1.100
   6-methyl-3-oxo-heptanoyl-ACP + proton + Nicotinamide adenine dinucleotide phosphate - reduced <-> 6-methyl-3-hydroxy-heptanoyl-ACP + Nicotinamide adenine dinucleotide phosphate  (cytosol)
   Genes: Bacteroides_thetaiotaomicron_3731.RAST.CDS.2678

61. 6-methyl-trans-hept-2-enoyl-ACPNAD+ oxidoreductase (A-specific), EC 1.3.1.9
   6-methyl-trans-hept-2-enoyl-ACP + proton + Nicotinamide adenine dinucleotide - reduced -> 6-methyl-heptanoyl-ACP + Nicotinamide adenine dinucleotide  (cytosol)
   Genes: Bacteroides_thetaiotaomicron_3731.RAST.CDS.270

62. 6-methyl-heptanoyl-ACPmalonyl-[acyl-carrier-protein] C-acyltransferase (decarboxylating), EC 2.3.1.41
   6-methyl-heptanoyl-ACP + proton + Malonyl-[acyl-carrier protein] -> 8-methyl-3-oxo-nonanoyl-ACP + acyl carrier protein + Carbon dioxide  (cytosol)
   Genes: (Bacteroides_thetaiotaomicron_3731.RAST.CDS.5789 or Bacteroides_thetaiotaomicron_3731.RAST.CDS.4477) and Bacteroides_thetaiotaomicron_3731.RAST.CDS.1423

63. 8-methyl-3-oxo-nonanoyl-ACPNADP+ oxidoreductase, EC 1.1.1.100
   8-methyl-3-oxo-nonanoyl-ACP + proton + Nicotinamide adenine dinucleotide phosphate - reduced <-> 8-methyl-3-hydroxy-nonanoyl-ACP + Nicotinamide adenine dinucleotide phosphate  (cytosol)
   Genes: Bacteroides_thetaiotaomicron_3731.RAST.CDS.2678

64. 8-methyl-trans-non-2-enoyl-ACPNAD+ oxidoreductase (A-specific), EC 1.3.1.9
   8-methyl-trans-non-2-enoyl-ACP + proton + Nicotinamide adenine dinucleotide - reduced -> 8-methyl-nonanoyl-ACP + Nicotinamide adenine dinucleotide  (cytosol)
   Genes: Bacteroides_thetaiotaomicron_3731.RAST.CDS.270

65. 8-methyl-nonanoyl-ACPmalonyl-[acyl-carrier-protein] C-acyltransferase (decarboxylating), EC 2.3.1.41
   8-methyl-nonanoyl-ACP + proton + Malonyl-[acyl-carrier protein] -> 10-methyl-3-oxo-undecanoyl-ACP + acyl carrier protein + Carbon dioxide  (cytosol)
   Genes: Bacteroides_thetaiotaomicron_3731.RAST.CDS.1423 and (Bacteroides_thetaiotaomicron_3731.RAST.CDS.5789 or Bacteroides_thetaiotaomicron_3731.RAST.CDS.4477)

66. 10-methyl-3-oxo-undecanoyl-ACPNADP+ oxidoreductase, EC 1.1.1.100
   10-methyl-3-oxo-undecanoyl-ACP + proton + Nicotinamide adenine dinucleotide phosphate - reduced <-> 10-methyl-3-hydroxy-undecanoyl-ACP + Nicotinamide adenine dinucleotide phosphate  (cytosol)
   Genes: Bacteroides_thetaiotaomicron_3731.RAST.CDS.2678

67. Fatty-Acid- Coenzyme A Ligase (Tetradecanoate), EC 6.2.1.3
   ATP + Coenzyme A + tetradecanoate (n-C14:0) -> AMP + Diphosphate + Tetradecanoyl-CoA (n-C14:0CoA)  (cytosol)
   Genes: Bacteroides_thetaiotaomicron_3731.RAST.CDS.3656 or Bacteroides_thetaiotaomicron_3731.RAST.CDS.2812 or Bacteroides_thetaiotaomicron_3731.RAST.CDS.5923 or Bacteroides_thetaiotaomicron_3731.RAST.CDS.1611 or Bacteroides_thetaiotaomicron_3731.RAST.CDS.213 or Bacteroides_thetaiotaomicron_3731.RAST.CDS.3466

68. C160 Fatty Acid Activation, EC 6.2.1.3
   ATP + Coenzyme A + Hexadecanoate (n-C16:0) -> AMP + Palmitoyl-CoA (n-C16:0CoA) + Diphosphate  (cytosol)
   Genes: Bacteroides_thetaiotaomicron_3731.RAST.CDS.5923 or Bacteroides_thetaiotaomicron_3731.RAST.CDS.213 or Bacteroides_thetaiotaomicron_3731.RAST.CDS.1611 or Bacteroides_thetaiotaomicron_3731.RAST.CDS.3466 or Bacteroides_thetaiotaomicron_3731.RAST.CDS.2812 or Bacteroides_thetaiotaomicron_3731.RAST.CDS.3656

69. Fatty-Acid- Coenzyme A Ligase (Hexadecenoate)
   ATP + Coenzyme A + Hexadecenoate (n-C16:1) <-> AMP + Hexadecenoyl-CoA (n-C16:1CoA) + Diphosphate  (cytosol)
   Genes: Bacteroides_thetaiotaomicron_3731.RAST.CDS.5923 or Bacteroides_thetaiotaomicron_3731.RAST.CDS.3466 or Bacteroides_thetaiotaomicron_3731.RAST.CDS.1611 or Bacteroides_thetaiotaomicron_3731.RAST.CDS.213 or Bacteroides_thetaiotaomicron_3731.RAST.CDS.3656 or Bacteroides_thetaiotaomicron_3731.RAST.CDS.2812

70. C180 Fatty Acid Activation, EC 6.2.1.3
   ATP + Coenzyme A + octadecanoate (n-C18:0) -> AMP + Diphosphate + Stearoyl-CoA (n-C18:0CoA)  (cytosol)
   Genes: Bacteroides_thetaiotaomicron_3731.RAST.CDS.5923 or Bacteroides_thetaiotaomicron_3731.RAST.CDS.1611 or Bacteroides_thetaiotaomicron_3731.RAST.CDS.213 or Bacteroides_thetaiotaomicron_3731.RAST.CDS.3466 or Bacteroides_thetaiotaomicron_3731.RAST.CDS.3656 or Bacteroides_thetaiotaomicron_3731.RAST.CDS.2812

71. C181 Fatty Acid Activation, EC 6.2.1.3
   ATP + Coenzyme A + octadecenoate (n-C18:1) -> AMP + Octadecenoyl-CoA (n-C18:1CoA) + Diphosphate  (cytosol)
   Genes: Bacteroides_thetaiotaomicron_3731.RAST.CDS.2812 or Bacteroides_thetaiotaomicron_3731.RAST.CDS.3656 or Bacteroides_thetaiotaomicron_3731.RAST.CDS.5923 or Bacteroides_thetaiotaomicron_3731.RAST.CDS.213 or Bacteroides_thetaiotaomicron_3731.RAST.CDS.1611 or Bacteroides_thetaiotaomicron_3731.RAST.CDS.3466

72. fatty-acid--CoA ligase (ANTEISO15), EC 6.2.1.3
   ATP + Coenzyme A + Fatty acid (Anteiso-C15:0) <-> fa4coa,Anteiso-C15:0 CoA Anteisopentadecanoyl-CoA + AMP + Diphosphate  (cytosol)
   Genes: Bacteroides_thetaiotaomicron_3731.RAST.CDS.5923 or Bacteroides_thetaiotaomicron_3731.RAST.CDS.1611 or Bacteroides_thetaiotaomicron_3731.RAST.CDS.213 or Bacteroides_thetaiotaomicron_3731.RAST.CDS.3466 or Bacteroides_thetaiotaomicron_3731.RAST.CDS.3656 or Bacteroides_thetaiotaomicron_3731.RAST.CDS.2812

73. fatty-acid--CoA ligase (ANTEISO17), EC 6.2.1.3
   ATP + Coenzyme A + Fatty acid (Anteiso-C17:0) <-> fa12coa,Anteiso-C17:0 CoA Anteisoheptadecanoyl-CoA + AMP + Diphosphate  (cytosol)
   Genes: Bacteroides_thetaiotaomicron_3731.RAST.CDS.2812 or Bacteroides_thetaiotaomicron_3731.RAST.CDS.3656 or Bacteroides_thetaiotaomicron_3731.RAST.CDS.5923 or Bacteroides_thetaiotaomicron_3731.RAST.CDS.213 or Bacteroides_thetaiotaomicron_3731.RAST.CDS.1611 or Bacteroides_thetaiotaomicron_3731.RAST.CDS.3466

74. fatty-acid--CoA ligase (ISO14), EC 6.2.1.3
   ATP + Coenzyme A + Fatty acid (Iso-C14:0) <-> AMP + fa1coa,Iso-C14:0 CoA Isotetradecanoyl-CoA + Diphosphate  (cytosol)
   Genes: Bacteroides_thetaiotaomicron_3731.RAST.CDS.2812 or Bacteroides_thetaiotaomicron_3731.RAST.CDS.3656 or Bacteroides_thetaiotaomicron_3731.RAST.CDS.213 or Bacteroides_thetaiotaomicron_3731.RAST.CDS.1611 or Bacteroides_thetaiotaomicron_3731.RAST.CDS.3466 or Bacteroides_thetaiotaomicron_3731.RAST.CDS.5923

75. fatty-acid--CoA ligase (ISO15), EC 6.2.1.3
   ATP + Coenzyme A + Fatty acid (Iso-C15:0) <-> AMP + fa3coa,Iso-C15:0 CoA Isopentadecanoyl-CoA + Diphosphate  (cytosol)
   Genes: Bacteroides_thetaiotaomicron_3731.RAST.CDS.5923 or Bacteroides_thetaiotaomicron_3731.RAST.CDS.213 or Bacteroides_thetaiotaomicron_3731.RAST.CDS.1611 or Bacteroides_thetaiotaomicron_3731.RAST.CDS.3466 or Bacteroides_thetaiotaomicron_3731.RAST.CDS.3656 or Bacteroides_thetaiotaomicron_3731.RAST.CDS.2812

76. fatty-acid--CoA ligase (ISO16), EC 6.2.1.3
   ATP + Coenzyme A + Fatty acid (iso-C16:0) <-> AMP + fa6coa,Iso-C16:0 CoA Isohexadecanoyl-CoA + Diphosphate  (cytosol)
   Genes: Bacteroides_thetaiotaomicron_3731.RAST.CDS.2812 or Bacteroides_thetaiotaomicron_3731.RAST.CDS.3656 or Bacteroides_thetaiotaomicron_3731.RAST.CDS.3466 or Bacteroides_thetaiotaomicron_3731.RAST.CDS.213 or Bacteroides_thetaiotaomicron_3731.RAST.CDS.1611 or Bacteroides_thetaiotaomicron_3731.RAST.CDS.5923

77. fatty-acid--CoA ligase (ISO17), EC 6.2.1.3
   ATP + Coenzyme A + Fatty acid (Iso-C17:0) <-> AMP + fa11coa, Iso-C17:0 CoA Isoheptadecanoyl-CoA + Diphosphate  (cytosol)
   Genes: Bacteroides_thetaiotaomicron_3731.RAST.CDS.3656 or Bacteroides_thetaiotaomicron_3731.RAST.CDS.2812 or Bacteroides_thetaiotaomicron_3731.RAST.CDS.213 or Bacteroides_thetaiotaomicron_3731.RAST.CDS.1611 or Bacteroides_thetaiotaomicron_3731.RAST.CDS.3466 or Bacteroides_thetaiotaomicron_3731.RAST.CDS.5923

78. beta-ketoacyl-ACP synthase, EC 2.3.1.41
   Acetyl-ACP + proton + Malonyl-[acyl-carrier protein] -> acyl carrier protein + Acetoacetyl-ACP + Carbon dioxide  (cytosol)
   Genes: Bacteroides_thetaiotaomicron_3731.RAST.CDS.1423 and (Bacteroides_thetaiotaomicron_3731.RAST.CDS.5789 or Bacteroides_thetaiotaomicron_3731.RAST.CDS.4477)

79. 3-oxoacyl-[acyl-carrier-protein] reductase (n-C4:0), EC 1.1.1.100
   Acetoacetyl-ACP + proton + Nicotinamide adenine dinucleotide phosphate - reduced <-> (3R)-3-Hydroxyacyl-[acyl-carrier protein] + Nicotinamide adenine dinucleotide phosphate  (cytosol)
   Genes: Bacteroides_thetaiotaomicron_3731.RAST.CDS.2678

80. 3-hydroxyacyl-[acyl-carrier-protein] dehydratase (n-C4:0), EC 4.2.1.59
   (3R)-3-Hydroxyacyl-[acyl-carrier protein] -> But-2-enoyl-[acyl-carrier protein] + Water  (cytosol)

81. enoyl-[acyl-carrier-protein] reductase (NADH) (n-C4:0), EC 1.3.1.9
   But-2-enoyl-[acyl-carrier protein] + proton + Nicotinamide adenine dinucleotide - reduced -> Butyryl-ACP (n-C4:0ACP) + Nicotinamide adenine dinucleotide  (cytosol)
   Genes: Bacteroides_thetaiotaomicron_3731.RAST.CDS.270

82. 3-oxoacyl-[acyl-carrier-protein] synthase (n-C6:0), EC 2.3.1.41
   Butyryl-ACP (n-C4:0ACP) + proton + Malonyl-[acyl-carrier protein] -> 3-Oxohexanoyl-[acyl-carrier protein] + acyl carrier protein + Carbon dioxide  (cytosol)
   Genes: Bacteroides_thetaiotaomicron_3731.RAST.CDS.1423 and (Bacteroides_thetaiotaomicron_3731.RAST.CDS.5789 or Bacteroides_thetaiotaomicron_3731.RAST.CDS.4477)

83. 3-oxoacyl-[acyl-carrier-protein] reductase (n-C6:0), EC 1.1.1.100
   3-Oxohexanoyl-[acyl-carrier protein] + proton + Nicotinamide adenine dinucleotide phosphate - reduced <-> (R)-3-Hydroxyhexanoyl-[acyl-carrier protein] + Nicotinamide adenine dinucleotide phosphate  (cytosol)
   Genes: Bacteroides_thetaiotaomicron_3731.RAST.CDS.2678

84. 3-hydroxyacyl-[acyl-carrier-protein] dehydratase (n-C6:0), EC 4.2.1.59
   (R)-3-Hydroxyhexanoyl-[acyl-carrier protein] -> Water + trans-Hex-2-enoyl-[acyl-carrier protein]  (cytosol)

85. enoyl-[acyl-carrier-protein] reductase (NADH) (n-C6:0), EC 1.3.1.9
   proton + Nicotinamide adenine dinucleotide - reduced + trans-Hex-2-enoyl-[acyl-carrier protein] -> Hexanoyl-ACP (n-C6:0ACP) + Nicotinamide adenine dinucleotide  (cytosol)
   Genes: Bacteroides_thetaiotaomicron_3731.RAST.CDS.270

86. 3-oxoacyl-[acyl-carrier-protein] synthase (n-C8:0), EC 2.3.1.41
   proton + Hexanoyl-ACP (n-C6:0ACP) + Malonyl-[acyl-carrier protein] -> 3-Oxooctanoyl-[acyl-carrier protein] + acyl carrier protein + Carbon dioxide  (cytosol)
   Genes: Bacteroides_thetaiotaomicron_3731.RAST.CDS.1423 and (Bacteroides_thetaiotaomicron_3731.RAST.CDS.5789 or Bacteroides_thetaiotaomicron_3731.RAST.CDS.4477)

87. 3-oxoacyl-[acyl-carrier-protein] reductase (n-C8:0), EC 1.1.1.100
   3-Oxooctanoyl-[acyl-carrier protein] + proton + Nicotinamide adenine dinucleotide phosphate - reduced <-> (R)-3-Hydroxyoctanoyl-[acyl-carrier protein] + Nicotinamide adenine dinucleotide phosphate  (cytosol)
   Genes: Bacteroides_thetaiotaomicron_3731.RAST.CDS.2678

88. 3-hydroxyacyl-[acyl-carrier-protein] dehydratase (n-C8:0), EC 4.2.1.59
   (R)-3-Hydroxyoctanoyl-[acyl-carrier protein] -> Water + trans-Oct-2-enoyl-[acyl-carrier protein]  (cytosol)

89. enoyl-[acyl-carrier-protein] reductase (NADH) (n-C8:0), EC 1.3.1.9
   proton + Nicotinamide adenine dinucleotide - reduced + trans-Oct-2-enoyl-[acyl-carrier protein] -> Nicotinamide adenine dinucleotide + Octanoyl-ACP (n-C8:0ACP)  (cytosol)
   Genes: Bacteroides_thetaiotaomicron_3731.RAST.CDS.270

90. 3-oxoacyl-[acyl-carrier-protein] synthase (n-C10:0), EC 2.3.1.41
   proton + Malonyl-[acyl-carrier protein] + Octanoyl-ACP (n-C8:0ACP) -> 3-Oxodecanoyl-[acyl-carrier protein] + acyl carrier protein + Carbon dioxide  (cytosol)
   Genes: (Bacteroides_thetaiotaomicron_3731.RAST.CDS.4477 or Bacteroides_thetaiotaomicron_3731.RAST.CDS.5789) and Bacteroides_thetaiotaomicron_3731.RAST.CDS.1423

91. 3-oxoacyl-[acyl-carrier-protein] reductase (n-C10:0), EC 1.1.1.100
   3-Oxodecanoyl-[acyl-carrier protein] + proton + Nicotinamide adenine dinucleotide phosphate - reduced <-> (R)-3-Hydroxydecanoyl-[acyl-carrier protein] + Nicotinamide adenine dinucleotide phosphate  (cytosol)
   Genes: Bacteroides_thetaiotaomicron_3731.RAST.CDS.2678

92. 3-hydroxyacyl-[acyl-carrier-protein] dehydratase (n-C10:0), EC 4.2.1.59
   (R)-3-Hydroxydecanoyl-[acyl-carrier protein] -> Water + trans-Dec-2-enoyl-[acyl-carrier protein]  (cytosol)

93. enoyl-[acyl-carrier-protein] reductase (NADH) (n-C10:0), EC 1.3.1.9
   proton + Nicotinamide adenine dinucleotide - reduced + trans-Dec-2-enoyl-[acyl-carrier protein] -> Decanoyl-ACP (n-C10:0ACP) + Nicotinamide adenine dinucleotide  (cytosol)
   Genes: Bacteroides_thetaiotaomicron_3731.RAST.CDS.270

94. 3-oxoacyl-[acyl-carrier-protein] synthase (n-C12:0), EC 2.3.1.41
   Decanoyl-ACP (n-C10:0ACP) + proton + Malonyl-[acyl-carrier protein] -> 3-Oxododecanoyl-[acyl-carrier protein] + acyl carrier protein + Carbon dioxide  (cytosol)
   Genes: (Bacteroides_thetaiotaomicron_3731.RAST.CDS.4477 or Bacteroides_thetaiotaomicron_3731.RAST.CDS.5789) and Bacteroides_thetaiotaomicron_3731.RAST.CDS.1423

95. 3-oxoacyl-[acyl-carrier-protein] reductase (n-C12:0), EC 1.1.1.100
   3-Oxododecanoyl-[acyl-carrier protein] + proton + Nicotinamide adenine dinucleotide phosphate - reduced <-> (R)-3-Hydroxydodecanoyl-[acyl-carrier protein] + Nicotinamide adenine dinucleotide phosphate  (cytosol)
   Genes: Bacteroides_thetaiotaomicron_3731.RAST.CDS.2678

96. 3-hydroxyacyl-[acyl-carrier-protein] dehydratase (n-C12:0), EC 4.2.1.59
   (R)-3-Hydroxydodecanoyl-[acyl-carrier protein] -> Water + trans-Dodec-2-enoyl-[acyl-carrier protein]  (cytosol)

97. enoyl-[acyl-carrier-protein] reductase (NADH) (n-C12:0), EC 1.3.1.9
   proton + Nicotinamide adenine dinucleotide - reduced + trans-Dodec-2-enoyl-[acyl-carrier protein] -> Dodecanoyl-ACP (n-C12:0ACP) + Nicotinamide adenine dinucleotide  (cytosol)
   Genes: Bacteroides_thetaiotaomicron_3731.RAST.CDS.270

98. 3-oxoacyl-[acyl-carrier-protein] synthase (n-C14:0), EC 2.3.1.41
   Dodecanoyl-ACP (n-C12:0ACP) + proton + Malonyl-[acyl-carrier protein] -> 3-Oxotetradecanoyl-[acyl-carrier protein] + acyl carrier protein + Carbon dioxide  (cytosol)
   Genes: Bacteroides_thetaiotaomicron_3731.RAST.CDS.1423 and (Bacteroides_thetaiotaomicron_3731.RAST.CDS.5789 or Bacteroides_thetaiotaomicron_3731.RAST.CDS.4477)

99. 3-oxoacyl-[acyl-carrier-protein] reductase (n-C14:0), EC 1.1.1.100
   3-Oxotetradecanoyl-[acyl-carrier protein] + proton + Nicotinamide adenine dinucleotide phosphate - reduced <-> (R)-3-Hydroxytetradecanoyl-[acyl-carrier protein] + Nicotinamide adenine dinucleotide phosphate  (cytosol)
   Genes: Bacteroides_thetaiotaomicron_3731.RAST.CDS.2678

100. 3-hydroxyacyl-[acyl-carrier-protein] dehydratase (n-C14:0), EC 4.2.1.59
   (R)-3-Hydroxytetradecanoyl-[acyl-carrier protein] -> Water + trans-Tetradec-2-enoyl-[acyl-carrier protein]  (cytosol)

101. enoyl-[acyl-carrier-protein] reductase (NADH) (n-C14:0), EC 1.3.1.9
   proton + Nicotinamide adenine dinucleotide - reduced + trans-Tetradec-2-enoyl-[acyl-carrier protein] -> Myristoyl-ACP (n-C14:0ACP) + Nicotinamide adenine dinucleotide  (cytosol)
   Genes: Bacteroides_thetaiotaomicron_3731.RAST.CDS.270

102. 3-oxoacyl-[acyl-carrier-protein] synthase (n-C16:0), EC 2.3.1.41
   proton + Malonyl-[acyl-carrier protein] + Myristoyl-ACP (n-C14:0ACP) -> 3-Oxohexadecanoyl-[acyl-carrier protein] + acyl carrier protein + Carbon dioxide  (cytosol)
   Genes: Bacteroides_thetaiotaomicron_3731.RAST.CDS.1423 and (Bacteroides_thetaiotaomicron_3731.RAST.CDS.5789 or Bacteroides_thetaiotaomicron_3731.RAST.CDS.4477)

103. 3-oxoacyl-[acyl-carrier-protein] reductase (n-C16:0), EC 1.1.1.100
   3-Oxohexadecanoyl-[acyl-carrier protein] + proton + Nicotinamide adenine dinucleotide phosphate - reduced <-> R-3-hydroxypalmitoyl-[acyl-carrier protein] + Nicotinamide adenine dinucleotide phosphate  (cytosol)
   Genes: Bacteroides_thetaiotaomicron_3731.RAST.CDS.2678

104. 3-hydroxyacyl-[acyl-carrier-protein] dehydratase (n-C16:0), EC 4.2.1.59
   R-3-hydroxypalmitoyl-[acyl-carrier protein] -> Water + trans-Hexadec-2-enoyl-[acyl-carrier protein]  (cytosol)

105. enoyl-[acyl-carrier-protein] reductase (NADH) (n-C16:0), EC 1.3.1.9
   proton + Nicotinamide adenine dinucleotide - reduced + trans-Hexadec-2-enoyl-[acyl-carrier protein] -> Nicotinamide adenine dinucleotide + Palmitoyl-ACP (n-C16:0ACP)  (cytosol)
   Genes: Bacteroides_thetaiotaomicron_3731.RAST.CDS.270

106. 3-oxoacyl-[acyl-carrier-protein] synthase (n-C18:0), EC 2.3.1.41
   proton + Malonyl-[acyl-carrier protein] + Palmitoyl-ACP (n-C16:0ACP) -> 3-Oxooctadecanoyl-[acyl-carrier protein] + acyl carrier protein + Carbon dioxide  (cytosol)
   Genes: (Bacteroides_thetaiotaomicron_3731.RAST.CDS.5789 or Bacteroides_thetaiotaomicron_3731.RAST.CDS.4477) and Bacteroides_thetaiotaomicron_3731.RAST.CDS.1423

107. 3-oxoacyl-[acyl-carrier-protein] reductase (n-C18:0), EC 1.1.1.100
   3-Oxooctadecanoyl-[acyl-carrier protein] + proton + Nicotinamide adenine dinucleotide phosphate - reduced <-> (R)-3-Hydroxyoctadecanoyl-[acyl-carrier protein] + Nicotinamide adenine dinucleotide phosphate  (cytosol)
   Genes: Bacteroides_thetaiotaomicron_3731.RAST.CDS.2678

108. 3-hydroxyacyl-[acyl-carrier-protein] dehydratase (n-C18:0), EC 4.2.1.59
   (R)-3-Hydroxyoctadecanoyl-[acyl-carrier protein] -> Water + trans-octadec-2-enoyl-[acyl-carrier protein]  (cytosol)

109. enoyl-[acyl-carrier-protein] reductase (NADH) (n-C18:0), EC 1.3.1.9
   proton + Nicotinamide adenine dinucleotide - reduced + trans-octadec-2-enoyl-[acyl-carrier protein] -> Nicotinamide adenine dinucleotide + Octadecanoyl-ACP (n-C18:0ACP)  (cytosol)
   Genes: Bacteroides_thetaiotaomicron_3731.RAST.CDS.270

Genes: Bacteroides_thetaiotaomicron_3731.RAST.CDS.2678, Bacteroides_thetaiotaomicron_3731.RAST.CDS.4477, Bacteroides_thetaiotaomicron_3731.RAST.CDS.5789, Bacteroides_thetaiotaomicron_3731.RAST.CDS.1423, Bacteroides_thetaiotaomicron_3731.RAST.CDS.270, Bacteroides_thetaiotaomicron_3731.RAST.CDS.3656, Bacteroides_thetaiotaomicron_3731.RAST.CDS.2812, Bacteroides_thetaiotaomicron_3731.RAST.CDS.5923, Bacteroides_thetaiotaomicron_3731.RAST.CDS.1611, Bacteroides_thetaiotaomicron_3731.RAST.CDS.213, Bacteroides_thetaiotaomicron_3731.RAST.CDS.3466